Focal adhesion - Egretta garzetta (little egret)
KEGG pathway egz04510
Organism: Egretta garzetta (little egret) (Eukaryotes > Animals > Birds > other Neoaves)
Projected from a reference pathway through KEGG orthologs, so not all of it need apply to this organism.
Only part of this genome's gene assignments is listed here.
Class: Cellular Processes > Cellular community - eukaryotes

Interactions and regulation (reference wiring, genes placed by orthology):
* Key: -> activation, -| inhibition, => induced expression, =| repressed expression, --- binding, -+- dissociation, ..> indirect effect, -/- lost interaction, ... state change.
* VWF group (VWF, THBS1, THBS4, THBS2, COMP, THBS3, LAMC1, LAMB1, LAMA1, LAMA2, FN1, COL1A2, COL4A4, COL4A3, COL4A2, COL4A1, COL4A6, COL4A5, COL6A1, COL6A2, COL6A3, COL9A2, COL9A1, COL9A3, LAMA5, LAMA3, LAMA4, LAMB2, LAMB3, LAMB4, LAMC2, LAMC3, CHAD, RELN, SPP1, VTN, TNC, TNN, TNR, IBSP, 104131410 [COL1A], 104126835 [COL2A], 104127527 [COL6A]) -> the complex of ITGB1 group (ITGB1, ITGB3, ITGB4, ITGB5, ITGB6, ITGB8) + ITGA1 group (ITGA1, ITGA2, ITGA4, ITGA6, ITGAV, ITGA8, ITGA9, ITGA11, 104132293 [ITGA2B], 104133359 [ITGA10])
* FLNB --- the complex of ITGB1 group + ITGA1 group
* ZYX --- ACTN1; ACTB/104130834 [ACTB_G1]/104132656 [ACTB_G1]
* ACTN1 --- the complex of ITGB1 group + ITGA1 group
* EMP2 --- ITGB1 group
* ITGB1 group --- CAV2/CAV3/104133410 [CAV1]; PRKCA/PRKCB
* ITGB1 group -> SRC; PTK2
* CAV2/CAV3/104133410 [CAV1] -> FYN
* FYN -> SHC1 group (SHC1, SHC2, SHC3, SHC4) (phosphorylation)
* SHC1 group -> GRB2
* GRB2 -> SOS1/SOS2
* SOS1/SOS2 -> HRAS
* HRAS -> PIK3CA group (PIK3CA, PIK3CD, PIK3CB, PIK3R1, PIK3R3, PIK3R2); RAF1
* PIK3CA group is linked to ILK, PDPK1, AKT1/AKT3 and VAV3/VAV2/VAV1 via Phosphatidylinositol-3,4,5-trisphosphate
* PDPK1 phosphorylates AKT1/AKT3
* AKT1/AKT3 -| GSK3B (phosphorylation)
* GSK3B -| CTNNB1 (phosphorylation)
* CTNNB1 => CCND1/CCND2/CCND3
* ILK --- PXN
* ILK phosphorylates AKT1/AKT3
* PXN --- the complex of ITGB1 group + ITGA1 group; VCL; PARVA/PARVB/PARVG
* PXN ..> ACTB/104130834 [ACTB_G1]/104132656 [ACTB_G1]
* PARVA/PARVB/PARVG --- the complex of ITGB1 group + ITGA1 group; ILK; ACTB/104130834 [ACTB_G1]/104132656 [ACTB_G1]
* VCL --- ACTN1; TLN2/TLN1; ACTB/104130834 [ACTB_G1]/104132656 [ACTB_G1]
* TLN2/TLN1 --- the complex of ITGB1 group + ITGA1 group
* VAV3/VAV2/VAV1 -> RAC1/RAC2/RAC3
* RAC1/RAC2/RAC3 -> PAK1 group (PAK1, PAK2, PAK3, PAK5, PAK6)
* RAC1/RAC2/RAC3 ..> MAPK9/MAPK8/MAPK10 (phosphorylation)
* RAC1/RAC2/RAC3 -> ACTB/104130834 [ACTB_G1]/104132656 [ACTB_G1] (indirect effect)
* PAK1 group phosphorylates RAF1 and MAP2K1
* PAK1 group -| MYLK4 group (MYLK4, MYLK3, MYLK, 104132337 [MYLK]) (phosphorylation)
* MYLK4 group -> MYL2 group (MYL2, MYL9, MYL10, MYL12B, 104125217 [MYL12]) (phosphorylation)
* MYL2 group -> ACTB/104130834 [ACTB_G1]/104132656 [ACTB_G1]
* RAF1 phosphorylates MAP2K1
* MAP2K1 phosphorylates MAPK1
* MAPK9/MAPK8/MAPK10 phosphorylates JUN
* JUN => CCND1/CCND2/CCND3
* PRKCA/PRKCB -> PTK2 (phosphorylation)
* PTK2 -> PIK3CA group; GRB2
* PTK2 phosphorylates SRC, RASGRF1 and BCAR1
* PTK2 -> SHC1 group; PXN (phosphorylation)
* PTK2 ..> CAPN2
* RASGRF1 -> RHOA
* RHOA -> ROCK1/ROCK2; PIP5K1B/PIP5K1C/PIP5K1A
* ROCK1/ROCK2 phosphorylates MYL2 group
* ROCK1/ROCK2 -| PPP1CC group (PPP1CC, PPP1CB, PPP1R12A, 104122018 [PPP1R12B]) (phosphorylation)
* PPP1CC group -| MYL2 group (dephosphorylation)
* PIP5K1B/PIP5K1C/PIP5K1A is linked to VCL and ACTB/104130834 [ACTB_G1]/104132656 [ACTB_G1] via 1-Phosphatidyl-D-myo-inositol 4,5-bisphosphate
* SRC phosphorylates ARHGAP35/ARHGAP5
* ARHGAP35/ARHGAP5 -| RHOA
* CAPN2 -| TLN2/TLN1
* BCAR1 -> CRKL/CRK
* CRKL/CRK -> DOCK1; RAPGEF1; PXN
* RAPGEF1 -> RAP1A/RAP1B
* RAP1A/RAP1B -> MAPK9/MAPK8/MAPK10; BRAF
* BRAF phosphorylates MAP2K1
* DOCK1 -> RAC1/RAC2/RAC3
* PTEN -| PTK2 (dephosphorylation)
* PTEN -| Phosphatidylinositol-3,4,5-trisphosphate (dephosphorylation)
* Phosphatidylinositol-3,4,5-trisphosphate -> ILK; PDPK1; AKT1/AKT3
* CDC42 -> PAK1 group
* CDC42 -> ACTB/104130834 [ACTB_G1]/104132656 [ACTB_G1]; RAC1/RAC2/RAC3 (indirect effect)
* EGF group (EGF, PDGFA, PDGFB, VEGFA, PGF, VEGFD, VEGFC, PDGFC, PDGFD, IGF1, HGF) -> EGFR group (EGFR, PDGFRA, IGF1R, PDGFRB, FLT1, FLT4, KDR, MET, 104126066 [FLT1])
* EGFR group -> SHC1 group; PTK2; PIK3CA group
* EMP1 --- EGFR group

Genes:
* PIP5K1B (104123826): phosphatidylinositol 4-phosphate 5-kinase type-1 beta [K00889; EC 2.7.1.68]
* PIP5K1C (104125051): phosphatidylinositol 4-phosphate 5-kinase type-1 gamma [K00889; EC 2.7.1.68]
* PIP5K1A (104130566): LOW QUALITY PROTEIN: phosphatidylinositol 4-phosphate 5-kinase type-1 alpha [K00889; EC 2.7.1.68]
* MYLK4 (104122823): myosin light chain kinase family member 4 [K00907; EC 2.7.11.18]
* MYLK3 (104125557): myosin light chain kinase 3 [K00907; EC 2.7.11.18]
* MYLK (104128132): myosin light chain kinase, smooth muscle isoform X1 [K00907; EC 2.7.11.18]
* 104132337: myosin light chain kinase, smooth muscle-like [K00907; EC 2.7.11.18]
* PIK3CA (104129991): phosphatidylinositol 4,5-bisphosphate 3-kinase catalytic subunit alpha isoform [K00922; EC 2.7.1.153]
* PIK3CD (104133065): phosphatidylinositol 4,5-bisphosphate 3-kinase catalytic subunit delta isoform [K00922; EC 2.7.1.153]
* PIK3CB (104135481): phosphatidylinositol 4,5-bisphosphate 3-kinase catalytic subunit beta isoform [K00922; EC 2.7.1.153]
* PTEN (104125131): phosphatidylinositol 3,4,5-trisphosphate 3-phosphatase and dual-specificity protein phosphatase PTEN [K01110; EC 3.1.3.16, 3.1.3.48, 3.1.3.67]
* CTNNB1 (104123483): catenin beta 1 [K02105]
* PIK3R1 (104124880): phosphatidylinositol 3-kinase regulatory subunit alpha isoform X1 [K02649]
* PIK3R3 (104126253): phosphatidylinositol 3-kinase regulatory subunit gamma [K02649]
* PIK3R2 (104135641): phosphatidylinositol 3-kinase regulatory subunit beta isoform X1 [K02649]
* PRKCA (104129413): protein kinase C alpha type [K02677; EC 2.7.11.13]
* HRAS (104123569): GTPase HRas [K02833]
* GSK3B (104126562): glycogen synthase kinase-3 beta [K03083; EC 2.7.11.26]
* SOS1 (104127966): son of sevenless homolog 1 [K03099]
* SOS2 (104135007): son of sevenless homolog 2 [K03099]
* CAPN2 (104124542): LOW QUALITY PROTEIN: calpain-2 catalytic subunit [K03853; EC 3.4.22.53]
* VWF (104124217): von Willebrand factor [K03900]
* RASGRF1 (104122477): ras-specific guanine nucleotide-releasing factor 1 [K04349]
* RAP1A (104126794): ras-related protein Rap-1A [K04353]
* EGF (104135535): pro-epidermal growth factor [K04357]
* PDGFA (104128975): platelet-derived growth factor subunit A [K04359]
* EGFR (104131586): LOW QUALITY PROTEIN: epidermal growth factor receptor [K04361; EC 2.7.10.1]
* PDGFRA (104129386): platelet-derived growth factor receptor alpha [K04363; EC 2.7.10.1]
* GRB2 (104125396): growth factor receptor-bound protein 2 isoform X1 [K04364]
* BRAF (104135588): serine/threonine-protein kinase B-raf [K04365; EC 2.7.11.1]
* RAF1 (104124306): RAF proto-oncogene serine/threonine-protein kinase [K04366; EC 2.7.11.1]
* MAP2K1 (104133527): dual specificity mitogen-activated protein kinase kinase 1 [K04368; EC 2.7.12.2]
* MAPK1 (104127223): mitogen-activated protein kinase 1 [K04371; EC 2.7.11.24]
* RAC1 (104135819): ras-related C3 botulinum toxin substrate 1 [K04392]
* CDC42 (104131862): cell division control protein 42 homolog isoform X1 [K04393]
* PAK1 (104124741): serine/threonine-protein kinase PAK 1 [K04409; EC 2.7.11.1]
* PAK2 (104131279): serine/threonine-protein kinase PAK 2 isoform X1 [K04410; EC 2.7.11.1]
* CRKL (104130098): crk-like protein [K04438]
* CRK (104131823): adapter molecule crk [K04438]
* MAPK9 (104128427): mitogen-activated protein kinase 9 isoform X1 [K04440; EC 2.7.11.24]
* MAPK8 (104129145): mitogen-activated protein kinase 8 isoform X1 [K04440; EC 2.7.11.24]
* MAPK10 (104133994): mitogen-activated protein kinase 10 [K04440; EC 2.7.11.24]
* JUN (104123944): transcription factor AP-1 isoform X1 [K04448]
* AKT1 (104125648): RAC-alpha serine/threonine-protein kinase isoform X1 [K04456; EC 2.7.11.1]
* AKT3 (104131524): RAC-gamma serine/threonine-protein kinase [K04456; EC 2.7.11.1]
* CCND1 (104124693): G1/S-specific cyclin-D1 [K04503]
* RHOA (104126734): transforming protein RhoA [K04513]
* ROCK1 (104134126): rho-associated protein kinase 1 [K04514; EC 2.7.11.39]
* THBS4 (104124903): thrombospondin-4 [K04659]
* THBS2 (104128875): thrombospondin-2 [K04659]
* COMP (104129782): cartilage oligomeric matrix protein isoform X1 [K04659]
* THBS3 (104134863): thrombospondin-3 [K04659]
* XIAP (104124100): LOW QUALITY PROTEIN: E3 ubiquitin-protein ligase XIAP [K04725; EC 2.3.2.27]
* IGF1R (104122851): insulin-like growth factor 1 receptor [K05087; EC 2.7.10.1]
* PDGFRB (104123312): platelet-derived growth factor receptor beta [K05089; EC 2.7.10.1]
* 104126066: vascular endothelial growth factor receptor kdr-like [K05096; EC 2.7.10.1]
* FLT1 (104133690): LOW QUALITY PROTEIN: vascular endothelial growth factor receptor 1 [K05096; EC 2.7.10.1]
* FLT4 (104123344): vascular endothelial growth factor receptor 3 [K05097; EC 2.7.10.1]
* KDR (104129460): vascular endothelial growth factor receptor 2 [K05098; EC 2.7.10.1]
* MET (104133409): hepatocyte growth factor receptor [K05099; EC 2.7.10.1]
* VEGFA (104132722): vascular endothelial growth factor A [K05448]
* VEGFD (104127304): vascular endothelial growth factor D [K05449]
* VEGFC (104129420): vascular endothelial growth factor C [K05449]
* PDGFC (104124151): platelet-derived growth factor C [K05450]
* PDGFD (104133608): platelet-derived growth factor D [K05450]
* IGF1 (104135582): insulin-like growth factor I [K05459]
* HGF (104132389): hepatocyte growth factor [K05460]
* LAMC1 (104129720): laminin, gamma 1 [K05635]
* LAMB1 (104123792): laminin, beta 1 [K05636]
* LAMA1 (104127771): laminin, alpha 1/2 [K05637]
* LAMA2 (104131156): laminin, alpha 1/2 [K05637]
* 104130834: actin, cytoplasmic type 5 isoform X1 [K05692]
* ACTB (104132602): actin, cytoplasmic 1 isoform X1 [K05692]
* 104132656: actin-like [K05692]
* ACTN1 (104122105): alpha-actinin-1 isoform X1 [K05699]
* VCL (104129009): vinculin [K05700]
* FYN (104131981): tyrosine-protein kinase Fyn isoform X1 [K05703; EC 2.7.10.2]
* SRC (104132176): proto-oncogene tyrosine-protein kinase Src [K05704; EC 2.7.10.2]
* FN1 (104124152): fibronectin [K05717]
* ITGB1 (104133604): integrin beta-1 [K05719]
* PTK2 (104135598): focal adhesion kinase 1 isoform X1 [K05725; EC 2.7.10.2]
* BCAR1 (104130282): breast cancer anti-estrogen resistance 1 [K05726]
* VAV3 (104126484): guanine nucleotide exchange factor VAV [K05730]
* VAV2 (104129359): guanine nucleotide exchange factor VAV [K05730]
* VAV1 (104129975): guanine nucleotide exchange factor VAV [K05730]
* ARHGAP35 (104124255): rho GTPase-activating protein 35 [K05732]
* PAK3 (104135693): serine/threonine-protein kinase PAK 3 isoform X1 [K05733; EC 2.7.11.1]
* PAK6 (104131361): serine/threonine-protein kinase PAK 6 [K05735; EC 2.7.11.1]
* PAK5 (104132996): serine/threonine-protein kinase PAK 7 [K05736; EC 2.7.11.1]
* PXN (104129899): paxillin [K05760]
* COL1A2 (104129008): collagen type I alpha [K06236]
* 104131410: collagen type I alpha [K06236]
* COL4A4 (104127064): collagen type IV alpha [K06237]
* COL4A3 (104127065): collagen type IV alpha [K06237]
* COL4A2 (104132467): collagen type IV alpha [K06237]
* COL4A1 (104132468): collagen type IV alpha [K06237]
* COL4A6 (104133137): collagen type IV alpha [K06237]
* COL4A5 (104133297): collagen type IV alpha [K06237]
* COL6A1 (104122533): collagen type VI alpha [K06238]
* COL6A2 (104122541): collagen type VI alpha [K06238]
* COL6A3 (104123243): collagen type VI alpha [K06238]
* 104127527: collagen type VI alpha [K06238]
* LAMA5 (104130661): laminin, alpha 3/5 [K06240]
* LAMA3 (104134156): laminin, alpha 3/5 [K06240]
* LAMA4 (104131982): laminin, alpha 4 [K06241]
* LAMB2 (104134764): laminin, beta 2 [K06243]
* LAMB3 (104126830): laminin, beta 3 [K06244]
* LAMB4 (118452004): laminin, beta 4 [K06245]
* LAMC2 (104129707): laminin, gamma 2 [K06246]
* LAMC3 (104129836): laminin, gamma 3 [K06247]
* CHAD (104125414): chondroadherin [K06248]
* RELN (104128581): reelin [K06249; EC 3.4.21.-]
* SPP1 (104127329): osteopontin [K06250]
* VTN (104131937): vitronectin [K06251]
* TNC (104122734): tenascin [K06252]
* TNN (104129715): tenascin [K06252]
* TNR (104129724): tenascin [K06252]
* IBSP (104127339): integrin binding sialoprotein [K06253]
* PPP1CC (104122715): LOW QUALITY PROTEIN: serine/threonine-protein phosphatase PP1-gamma catalytic subunit [K06269; EC 3.1.3.16]
* PPP1CB (104135633): serine/threonine-protein phosphatase PP1-beta catalytic subunit [K06269; EC 3.1.3.16]
* PPP1R12A (104132935): protein phosphatase 1 regulatory subunit 12A [K06270]
* TLN2 (104130865): talin [K06271]
* TLN1 (104133902): talin [K06271]
* ILK (104130615): integrin-linked protein kinase [K06272; EC 2.7.11.1]
* ZYX (104126547): zyxin [K06273]
* PARVA (104123415): parvin [K06275]
* PARVB (104135160): parvin [K06275]
* PARVG (104135161): parvin [K06275]
* PDPK1 (104131301): 3-phosphoinositide-dependent protein kinase 1 [K06276; EC 2.7.11.1]
* RAPGEF1 (104129824): Rap guanine nucleotide exchange factor 1 [K06277]
* 104133410: caveolin-1 [K06278]
* SHC1 (104127244): SHC-transforming protein 1 [K06279]
* 104132293: integrin alpha-IIb-like [K06476]
* ITGA1 (104131630): integrin alpha-1 [K06480]
* ITGA2 (104131629): integrin alpha-2 [K06481]
* ITGA4 (104132712): LOW QUALITY PROTEIN: integrin alpha-4 [K06483]
* ITGA6 (104128056): integrin alpha-6 [K06485]
* ITGAV (104130500): integrin alpha-V [K06487]
* ITGB3 (104134605): integrin beta-3 [K06493]
* ITGB4 (104125393): integrin beta-4 [K06525]
* ITGA8 (104128416): integrin alpha 8 [K06584]
* ITGA9 (104129626): integrin alpha 9 [K06585]
* 104133359: integrin alpha 10 [K06586]
* ITGA11 (104128391): integrin alpha 11 [K06587]
* ITGB5 (104128131): integrin beta-5 [K06588]
* ITGB6 (104128819): integrin beta 6 [K06589]
* ITGB8 (104126160): integrin beta 8 [K06591]
* RAP1B (104132908): ras-related protein Rap-1b [K07836]
* RAC2 (104134300): ras-related C3 botulinum toxin substrate 2 [K07860]
* RAC3 (104131087): ras-related C3 botulinum toxin substrate 3 [K07861]
* COL9A2 (104122801): collagen alpha-2(IX) chain [K08131]
* COL9A1 (104127401): collagen alpha-1(IX) chain [K08131]
* COL9A3 (104130653): collagen alpha-3(IX) chain [K08131]
* CCND2 (104124210): G1/S-specific cyclin-D2 isoform X1 [K10151]
* CCND3 (104125735): G1/S-specific cyclin-D3 [K10152]
* MYL2 (104122714): myosin regulatory light chain 2 [K10351]
* 104122018: protein phosphatase 1 regulatory subunit 12B-like isoform X1 [K12329]
* MYL9 (104125492): myosin regulatory light chain 9 [K12755]
* MYL10 (104131902): myosin regulatory light chain 10 [K12756]
* MYL12B (104125216): myosin regulatory light chain 12 [K12757]
* 104125217: myosin regulatory light chain 12 [K12757]
* CAV2 (104133418): caveolin-2 [K12958]
* CAV3 (104121785): caveolin-3 [K12959]
* DOCK1 (104122710): dedicator of cytokinesis protein 1 [K13708]
* ARHGAP5 (104133312): rho GTPase-activating protein 5 isoform X1 [K13709]
* BIRC2 (104128906): baculoviral IAP repeat-containing protein 2 [K16060]
* THBS1 (104122092): thrombospondin-1 [K16857]
* PGF (104133226): placenta growth factor [K16859]
* PDGFB (104134236): platelet-derived growth factor subunit B [K17386]
* ROCK2 (104127169): rho-associated protein kinase 2 [K17388; EC 2.7.11.39]
* SHC2 (104124436): SHC-transforming protein 2 [K17447]
* SHC3 (104126913): SHC-transforming protein 3 [K17448]
* SHC4 (104130918): SHC-transforming protein 4 [K17449]
* PRKCB (104134542): protein kinase C beta type [K19662; EC 2.7.11.13]
* 104126835: collagen type II alpha [K19719]
* EMP1 (104128846): epithelial membrane protein 1 [K26255]
* EMP2 (104123230): epithelial membrane protein 2 [K26256]
* FLNB (104126644): filamin-B [K27392]
